Lipopolysaccharide biosynthesis in Ramlibacter henchirensis

Class: Bacterial outer membrane biogenesis. Proteins placed by automatic annotation (unreviewed entries).

Member: 3-deoxy-8-phosphooctulonate synthase (EC 2.5.1.55). Genes: kdsA (EZ313_03670, A0A4Z0C2I8)
  D-arabinose 5-phosphate + phosphoenolpyruvate + H2O = 3-deoxy-alpha-D-manno-2-octulosonate-8-phosphate + phosphate [RHEA:14053]
